Xanthomonas citri pv. citri jx4

Carbohydrate-active enzymes of this genome, by CAZy family (locus or protein name [GenBank protein]).
Taxonomy ID: 611301
Lineage: cellular organisms; Bacteria; Pseudomonadati; Pseudomonadota; Gammaproteobacteria; Lysobacterales; Lysobacteraceae; Xanthomonas; Xanthomonas citri group; Xanthomonas citri
Glycoside Hydrolases (GH) in 111 proteins; GlycosylTransferases (GT) in 53 proteins; Polysaccharide Lyases (PL) in 5 proteins; Carbohydrate Esterases (CE) in 7 proteins; Carbohydrate-Binding Modules (CBM) in 17 proteins

GH1 (1): J156_03896 [AJZ19324.1]
GH2 (5): J156_04382 [AJZ19800.1]; J156_01451 [AJZ16919.1]; J156_00828 (fragment) [AJZ16319.1]; J156_03239 [AJZ18672.1]; J156_03473 [AJZ18903.1]
GH3 (6): J156_04022 [AJZ19449.1]; J156_01939 [AJZ17399.1]; J156_04365 [AJZ19783.1]; J156_01477 [AJZ16945.1]; J156_01594 [AJZ17061.1]; J156_03240 [AJZ18673.1]
GH4 (1): J156_03245 [AJZ18678.1]
GH5 (5): J156_00141 [AJZ15635.1]; J156_00142 [AJZ15636.1]; J156_00465 [AJZ15959.1]; J156_01942 [AJZ17402.1]; J156_00140 [AJZ15634.1]
GH5+CBM2 (1): J156_00734 [AJZ16225.1]
GH8 (1): J156_03676 [AJZ19104.1]
GH9 (1): J156_02687 [AJZ18128.1]
GH10 (3): J156_04386 [AJZ19804.1]; J156_04384 (fragment) [AJZ19802.1]; J156_04381 [AJZ19799.1]
GH12 (2): J156_03668 (fragment) [AJZ19096.1]; J156_03669 (fragment) [AJZ19097.1]
GH13 (7): J156_03653 [AJZ19081.1]; J156_00922 [AJZ16411.1]; J156_00271 [AJZ15765.1]; J156_00550 [AJZ16043.1]; J156_02766 [AJZ18204.1]; J156_00270 [AJZ15764.1]; J156_02773 [AJZ18211.1]
GH15 (3): J156_04211 [AJZ19629.1]; J156_01312 [AJZ16783.1]; J156_03372 [AJZ18803.1]
GH16 (1): J156_01426 [AJZ16894.1]
GH18 (1): J156_03237 [AJZ18670.1]
GH19 (3): J156_00588 [AJZ16081.1]; J156_02821 [AJZ18257.1]; J156_02780 [AJZ18218.1]
GH20 (1): J156_03238 [AJZ18671.1]
GH23 (2): J156_03719 [AJZ19147.1]; J156_02622 [AJZ18063.1]
GH23+CBM50 (2): J156_01219 [AJZ16694.1]; J156_02897 [AJZ18331.1]
GH24 (1): J156_01193 [AJZ16673.1]
GH28 (2): J156_02534 [AJZ17978.1]; J156_00781 [AJZ16272.1]
GH29 (1): J156_03236 [AJZ18669.1]
GH29+CBMnc+CBMnc (1): J156_01449 [AJZ16917.1]
GH30 (2): J156_01058 (fragment) [AJZ16546.1]; J156_01311 [AJZ16782.1]
GH31 (1): J156_01918 [AJZ17379.1]
GH33 (1): J156_03252 [AJZ18685.1]
GH35 (4): J156_01917 [AJZ17378.1]; J156_03242 [AJZ18675.1]; J156_03248 [AJZ18681.1]; J156_02708 [AJZ18149.1]
GH37 (1): J156_00725 [AJZ16216.1]
GH39 (1): J156_04185 [AJZ19603.1]
GH43 (2): J156_04390 [AJZ19808.1]; J156_02700 [AJZ18141.1]
GH43+CBM91 (4): J156_00281 [AJZ15775.1]; J156_01416 [AJZ16884.1]; J156_04316 [AJZ19734.1]; J156_04364 [AJZ19782.1]
GH51 (1): J156_01427 [AJZ16895.1]
GH53 (2): J156_01452 [AJZ16920.1]; J156_00696 [AJZ16187.1]
GH67 (1): J156_04361 [AJZ19779.1]
GH73 (1): J156_02125 [AJZ17584.1]
GH74 (1): J156_01915 [AJZ17376.1]
GH77 (1): J156_00549 [AJZ16042.1]
GH84 (1): J156_04081 [AJZ19502.1]
GH89 (1): J156_00829 [AJZ16320.1]
GH92 (4): J156_03630 [AJZ19058.1]; J156_01314 [AJZ16785.1]; J156_04490 [AJZ19902.1]; J156_03247 [AJZ18680.1]
GH94 (1): J156_04329 [AJZ19747.1]
GH95 (1): J156_01919 [AJZ17380.1]
GH97 (2): J156_02769 [AJZ18207.1]; J156_03474 [AJZ18904.1]
GH98+CBM35 (1): J156_00942 [AJZ16430.1]
GH103 (4): J156_00782 [AJZ16273.1]; J156_03388 [AJZ18819.1]; J156_04429 [AJZ19841.1]; J156_00050 [AJZ15544.1]
GH108 (1): J156_01756 [AJZ17221.1]
GH113 (1): J156_03682 [AJZ19110.1]
GH115 (1): J156_04328 [AJZ19746.1]
GH121 (1): J156_02701 [AJZ18142.1]
GH125 (1): J156_03246 [AJZ18679.1]
GH144 (1): J156_02472 [AJZ17917.1]
GH146 (1): J156_02697 [AJZ18138.1]
GH158 (1): J156_00916 [AJZ16405.1]
GH186 (1): J156_04416 [AJZ19834.1]
GHnc (7): J156_00079 [AJZ15573.1]; J156_00538 [AJZ16031.1]; J156_02787 [AJZ18225.1]; J156_03792 [AJZ19220.1]; J156_02410 [AJZ17856.1]; J156_01264 [AJZ16736.1]; J156_00783 [AJZ16274.1]
GT1 (2): J156_04074 [AJZ19495.1]; J156_02735 [AJZ18175.1]
GT2 (14): J156_01252 (fragment) [AJZ16724.1]; J156_03684 [AJZ19112.1]; J156_03211 [AJZ18644.1]; J156_04217 [AJZ19635.1]; J156_00739 [AJZ16230.1]; J156_02275 [AJZ17724.1]; J156_01957 [AJZ17416.1]; J156_03686 [AJZ19114.1]; J156_01838 [AJZ17302.1]; J156_02737 [AJZ18177.1]; J156_03868 [AJZ19296.1]; J156_03947 [AJZ19374.1]; J156_03678 [AJZ19106.1]; J156_04062 [AJZ19483.1]
GT2+GT2 (2): J156_02103 [AJZ17562.1]; J156_03757 [AJZ19185.1]
GT2+GTnc (1): J156_03271 [AJZ18704.1]
GT4 (10): J156_02748 [AJZ18188.1]; J156_00153 [AJZ15647.1]; J156_00152 [AJZ15646.1]; J156_03756 [AJZ19184.1]; J156_01844 [AJZ17308.1]; J156_03628 [AJZ19056.1]; J156_00158 [AJZ15652.1]; J156_01845 [AJZ17309.1]; J156_03894 [AJZ19322.1]; J156_01164 [AJZ16647.1]
GT5 (1): J156_00546 [AJZ16039.1]
GT9 (1): J156_01227 [AJZ16701.1]
GT19 (1): J156_01553 [AJZ17021.1]
GT20 (1): J156_03373 [AJZ18804.1]
GT25 (1): J156_00333 [AJZ15827.1]
GT26 (2): J156_02743 [AJZ18183.1]; J156_00157 [AJZ15651.1]
GT28 (1): J156_00903 [AJZ16392.1]
GT30 (1): J156_03625 [AJZ19053.1]
GT32 (1): J156_02681 [AJZ18122.1]
GT41 (1): J156_01068 [AJZ16556.1]
GT51 (4): J156_03547 [AJZ18977.1]; J156_03270 [AJZ18703.1]; J156_01281 [AJZ16752.1]; J156_03212 [AJZ18645.1]
GT70 (1): J156_02745 [AJZ18185.1]
GT94 (1): J156_02747 [AJZ18187.1]
GT119 (2): J156_00902 [AJZ16391.1]; J156_00780 [AJZ16271.1]
GT121 (2): J156_03948 [AJZ19375.1]; J156_03627 [AJZ19055.1]
GTnc (2): J156_03691 [AJZ19119.1]; J156_00853 [AJZ16344.1]
PL1 (3): J156_02532 (fragment) [AJZ17976.1]; J156_03720 [AJZ19148.1]; J156_03149 [AJZ18583.1]
PL3 (1): J156_03085 [AJZ18519.1]
PL4 (1): J156_03667 [AJZ19095.1]
CE4 (1): J156_00416 [AJZ15910.1]
CE4+GH153 (1): J156_01958 [AJZ17417.1]
CE9 (1): J156_00836 [AJZ16327.1]
CE11 (1): J156_00909 [AJZ16398.1]
CE12 (1): J156_00286 [AJZ15780.1]
CE20 (2): J156_04362 [AJZ19780.1]; J156_01916 [AJZ17377.1]
CBM48+GH13 (5): J156_00272 [AJZ15766.1]; J156_00548 [AJZ16041.1]; J156_00552 [AJZ16045.1]; J156_03419 [AJZ18850.1]; J156_00547 [AJZ16040.1]
CBM50 (3): J156_03998 [AJZ19425.1]; J156_01872 [AJZ17336.1]; J156_03953 [AJZ19380.1]